# Biosynthesis of type II polyketide products - Streptomyces yangpuensis
KEGG pathway syan01057
Organism: Streptomyces yangpuensis (Prokaryotes > Bacteria > Actinomycetota > Streptomyces)
Genes are placed on KEGG's reference pathway by orthology. The organism may not use every step.
Class: Metabolism > Metabolism of terpenoids and polyketides

## Reactions
  Pretetramid => 6-Methylpretetramide. S-Adenosyl-L-methionine + Pretetramid <=> S-Adenosyl-L-homocysteine + 6-Methylpretetramide (R09189, EC 2.1.1.-). Catalysed by C-methyltransferase: NRK68_05230.
  6-Methylpretetramide => 4-Hydroxy-6-methylpretetramide. 6-Methylpretetramide + NADPH + Oxygen + H+ <=> 4-Hydroxy-6-methylpretetramide + NADP+ + H2O (R05463, EC 1.14.13.232). Catalysed by 6-methylpretetramide 4-monooxygenase: NRK68_34865.
  4-Hydroxy-6-methylpretetramide => 4-Keto-anhydrotetracycline. 4-Hydroxy-6-methylpretetramide + NADPH + Oxygen + H+ <=> 4-Keto-anhydrotetracycline + NADP+ + H2O (R05462, EC 1.14.13.233). Catalysed by 6-methylpretetramide 4-monooxygenase / 4-hydroxy-6-methylpretetramide 12a-monooxygenase: NRK68_34850.
  6-Methylpretetramide => 4-Keto-anhydrotetracycline. 6-Methylpretetramide + 2 NADPH + 2 H+ + 2 Oxygen <=> 4-Keto-anhydrotetracycline + 2 NADP+ + 2 H2O (R09190, EC 1.14.13.232, 1.14.13.233). Catalysed by 6-methylpretetramide 4-monooxygenase / 4-hydroxy-6-methylpretetramide 12a-monooxygenase: NRK68_34850.
  7,9,12-Octaketide intermediate 3 => Octaketide bicyclic intermediate. 7,9,12-Octaketide intermediate 3 <=> Octaketide bicyclic intermediate + H2O (R09305, EC 4.-.-.-). Catalysed by cyclase: NRK68_07520, NRK68_34890.

## Other genes on the map
  NRK68_04400: flavin reductase family protein [K21297; EC 1.5.1.36]
